One subsystem of KBase model GCF_000191585.1, a genome-scale metabolic model of Methanobacterium lacus: 32 reactions and 4 genes.
The model file names no subsystems; reactions are grouped by the subsystem or pathway that their identifiers have in BiGG, VMH, KEGG or MetaCyc, so a group may be only a fragment of its pathway.

1. CDP-diacylglycerol synthetase (n-C14:1), EC 2.7.7.41
   CTP + 1,2-ditetradec-7-enoyl-sn-glycerol 3-phosphate <=> PPi + H+ + CDP-1,2-ditetradec-7-enoylglycerol  (cytosol)
   Genes: METBO_RS09635

2. Phosphatidylglycerol synthase (n-C14:1), EC 2.7.8.5
   Glycerol-3-phosphate + CDP-1,2-ditetradec-7-enoylglycerol <=> CMP + Phosphatidylglycerophosphate ditetradec-7-enoyl  (cytosol)
   Genes: pgsA

3. Phosphatidylserine syntase (n-C14:1), EC 2.7.8.8
   L-Serine + CDP-1,2-ditetradec-7-enoylglycerol => CMP + 2 H+ + phosphatidylserine ditetradec-7-enoyl  (cytosol)
   Genes: METBO_RS12020

4. Phosphatidylserine decarboxylase (n-C14:1), EC 4.1.1.65
   2 H+ + phosphatidylserine ditetradec-7-enoyl <=> CO2 + phosphatidylethanolamine ditetradec-7-enoyl  (cytosol)
   Genes: METBO_RS12025

5. CDP-diacylglycerol synthetase (n-C18:0), EC 2.7.7.41
   CTP + 1,2-dioctadecanoyl-sn-glycerol 3-phosphate <=> PPi + H+ + CDP-1,2-dioctadecanoylglycerol  (cytosol)
   Genes: METBO_RS09635

6. Phosphatidylserine syntase (n-C18:0), EC 2.7.8.8
   L-Serine + CDP-1,2-dioctadecanoylglycerol => CMP + 2 H+ + phosphatidylserine dioctadecanoyl  (cytosol)
   Genes: METBO_RS12020

7. Phosphatidylserine decarboxylase (n-C18:0), EC 4.1.1.65
   2 H+ + phosphatidylserine dioctadecanoyl <=> CO2 + phosphatidylethanolamine dioctadecanoyl  (cytosol)
   Genes: METBO_RS12025

8. Phosphatidylglycerol synthase (n-C18:0), EC 2.7.8.5
   Glycerol-3-phosphate + CDP-1,2-dioctadecanoylglycerol <=> CMP + Phosphatidylglycerophosphate dioctadecanoyl  (cytosol)
   Genes: pgsA

9. CDP-diacylglycerol synthetase (n-C12:0), EC 2.7.7.41
   CTP + 1,2-didodecanoyl-sn-glycerol 3-phosphate <=> PPi + H+ + CDP-1,2-didodecanoylglycerol  (cytosol)
   Genes: METBO_RS09635

10. Phosphatidylserine syntase (n-C12:0), EC 2.7.8.8
   L-Serine + CDP-1,2-didodecanoylglycerol => CMP + 2 H+ + phosphatidylserine didodecanoyl  (cytosol)
   Genes: METBO_RS12020

11. Phosphatidylserine decarboxylase (n-C12:0), EC 4.1.1.65
   2 H+ + phosphatidylserine didodecanoyl <=> CO2 + phosphatidylethanolamine didodecanoyl  (cytosol)
   Genes: METBO_RS12025

12. Phosphatidylglycerol synthase (n-C12:0), EC 2.7.8.5
   Glycerol-3-phosphate + CDP-1,2-didodecanoylglycerol <=> CMP + Phosphatidylglycerophosphate didodecanoyl  (cytosol)
   Genes: pgsA

13. CDP-diacylglycerol synthetase (n-C16:1), EC 2.7.7.41
   CTP + 1,2-dihexadec-9-enoyl-sn-glycerol 3-phosphate <=> PPi + H+ + CDP-1,2-dihexadec-9-enoylglycerol  (cytosol)
   Genes: METBO_RS09635

14. Phosphatidylserine syntase (n-C16:1), EC 2.7.8.8
   L-Serine + CDP-1,2-dihexadec-9-enoylglycerol => CMP + 2 H+ + phosphatidylserine dihexadec-9-enoyl  (cytosol)
   Genes: METBO_RS12020

15. Phosphatidylserine decarboxylase (n-C16:1), EC 4.1.1.65
   2 H+ + phosphatidylserine dihexadec-9-enoyl <=> CO2 + phosphatidylethanolamine dihexadec-9enoyl  (cytosol)
   Genes: METBO_RS12025

16. Phosphatidylglycerol synthase (n-C16:1), EC 2.7.8.5
   Glycerol-3-phosphate + CDP-1,2-dihexadec-9-enoylglycerol <=> CMP + Phosphatidylglycerophosphate dihexadec-9-enoyl  (cytosol)
   Genes: pgsA

17. CDP-diacylglycerol synthetase (n-C18:1), EC 2.7.7.41
   CTP + 1,2-dioctadec-11-enoyl-sn-glycerol 3-phosphate <=> PPi + H+ + CDP-1,2-dioctadec-11-enoylglycerol  (cytosol)
   Genes: METBO_RS09635

18. Phosphatidylglycerol synthase (n-C18:1), EC 2.7.8.5
   Glycerol-3-phosphate + CDP-1,2-dioctadec-11-enoylglycerol <=> CMP + Phosphatidylglycerophosphate dioctadec-11-enoyl  (cytosol)
   Genes: pgsA

19. Phosphatidylserine syntase (n-C18:1), EC 2.7.8.8
   L-Serine + CDP-1,2-dioctadec-11-enoylglycerol => CMP + 2 H+ + phosphatidylserine dioctadec-11-enoyl  (cytosol)
   Genes: METBO_RS12020

20. Phosphatidylserine decarboxylase (n-C18:1), EC 4.1.1.65
   2 H+ + phosphatidylserine dioctadec-11-enoyl <=> CO2 + phosphatidylethanolamine dioctadec-11-enoyl  (cytosol)
   Genes: METBO_RS12025

21. CDP-diacylglycerol synthetase (n-C16:0), EC 2.7.7.41
   CTP + 1,2-dihexadecanoyl-sn-glycerol 3-phosphate <=> PPi + H+ + CDP-1,2-dihexadecanoylglycerol  (cytosol)
   Genes: METBO_RS09635

22. Phosphatidylglycerol synthase (n-C16:0), EC 2.7.8.5
   Glycerol-3-phosphate + CDP-1,2-dihexadecanoylglycerol <=> CMP + Phosphatidylglycerophosphate dihexadecanoyl  (cytosol)
   Genes: pgsA

23. Phosphatidylserine syntase (n-C16:0), EC 2.7.8.8
   L-Serine + CDP-1,2-dihexadecanoylglycerol => CMP + 2 H+ + phosphatidylserine dihexadecanoyl  (cytosol)
   Genes: METBO_RS12020

24. Phosphatidylserine decarboxylase (n-C16:0), EC 4.1.1.65
   2 H+ + phosphatidylserine dihexadecanoyl <=> CO2 + phosphatidylethanolamine dihexadecanoyl  (cytosol)
   Genes: METBO_RS12025

25. CDP-diacylglycerol synthetase (n-C14:0), EC 2.7.7.41
   CTP + 1,2-ditetradecanoyl-sn-glycerol 3-phosphate <=> PPi + H+ + CDP-1,2-ditetradecanoylglycerol  (cytosol)
   Genes: METBO_RS09635

26. Phosphatidylserine syntase (n-C14:0), EC 2.7.8.8
   L-Serine + CDP-1,2-ditetradecanoylglycerol => CMP + 2 H+ + phosphatidylserine ditetradecanoyl  (cytosol)
   Genes: METBO_RS12020

27. Phosphatidylserine decarboxylase (n-C14:0), EC 4.1.1.65
   2 H+ + phosphatidylserine ditetradecanoyl <=> CO2 + phosphatidylethanolamine ditetradecanoyl  (cytosol)
   Genes: METBO_RS12025

28. Phosphatidylglycerol synthase (n-C14:0), EC 2.7.8.5
   Glycerol-3-phosphate + CDP-1,2-ditetradecanoylglycerol <=> CMP + Phosphatidylglycerophosphate ditetradecanoyl  (cytosol)
   Genes: pgsA

29. sn-Glycerol-3-phosphate:NAD+ 2-oxidoreductase, EC 1.1.1.8, 1.1.1.94
   NADH + H+ + Glycerone-phosphate => NAD + Glycerol-3-phosphate  (cytosol)
   KEGG R00842

30. Glycerophosphodiester phosphodiesterase (Glycerophosphoglycerol), EC 3.1.4.46
   H+ + Glycerol-3-phosphate + Glycerol => H2O + Glycerophosphoglycerol  (cytosol)

31. Lysophospholipase L2 (2-acylglycerophosphoglycerol, n-C18:0), EC 3.1.1.5
   H+ + ocdca + Glycerophosphoglycerol => H2O + 2-Acyl-sn-glycero-3-phosphoglycerol octadecanoyl  (cytosol)

32. Phospholipase A1 (phosphatidylglycerol, n-C18:0) (periplasm), EC 3.1.1.32
   H+ + ocdca + 2-Acyl-sn-glycero-3-phosphoglycerol octadecanoyl => H2O + Phosphatidylglycerol dioctadecanoyl  (cytosol)

Subsystem: Glycerophospholipid metabolism